MapMan bin: Protein biosynthesis > organelle machinery > plastidial ribosome > small ribosomal subunit proteome > component psRPS2
Species: Secale cereale
Database: MapMan bin assignment (PLAZA 5.0)
Identifier: 17.7.2.2.2
Parent bin: Protein biosynthesis > organelle machinery > plastidial ribosome > small ribosomal subunit proteome

Genes assigned to this bin (5):
- GWHGASIY019807
- GWHGASIY019891
- GWHGASIY019923
- GWHGASIY030953
- GWHGASIY030954
